Photosynthesis > photophosphorylation > cytochrome b6/f complex > assembly > assembly factor (HCF153)
Lolium perenne, MapMan bin assignment (PLAZA 5.0)

Identifier: 1.1.2.9.3
Parent bin: Photosynthesis > photophosphorylation > cytochrome b6/f complex > assembly

Genes assigned to this bin (1):
- V3.Lp_chr3_0G23938
